IMP biosynthesis via salvage pathway in Amaricoccus solimangrovi

Class: Purine metabolism. Proteins placed by automatic annotation (unreviewed entries).

Sub-pathway: IMP from hypoxanthine
Step 1 of 1: hypoxanthine phosphoribosyltransferase (EC 2.4.2.8). Genes: hpt (FJM51_03810, A0A501WUS1)
  GMP + diphosphate = guanine + 5-phospho-alpha-D-ribose 1-diphosphate [RHEA:25424]
  IMP + diphosphate = hypoxanthine + 5-phospho-alpha-D-ribose 1-diphosphate [RHEA:17973]
